Organism: Mus musculus (translated from human by orthology)

Regulation collected from pathway and interaction resources:
- Ar (Androgen receptor) regulates transcription of [this gene product] [HTRIdb; PMID 20610535]
- Foxp3 (Forkhead box protein P3) regulates transcription of [this gene product] [HTRIdb; PMID 20554955]
- Tp73 (Tumor protein p73) regulates transcription of [this gene product] [HTRIdb; PMID 21245298]

Target: Slc16a10
Identifier: Q3U9N9
Protein name: Monocarboxylate transporter 10